Photosynthesis > photophosphorylation > chlororespiration > NADH dehydrogenase-like (NDH) complex > electron donor-binding subcomplex E > component NdhU
Erigeron canadensis, MapMan bin assignment (PLAZA 5.0)

Identifier: 1.1.8.1.5.3
Parent bin: Photosynthesis > photophosphorylation > chlororespiration > NADH dehydrogenase-like (NDH) complex > electron donor-binding subcomplex E

Genes assigned to this bin (1):
- ECA240G1505
